AGORA2 Kytococcus sedentarius 1083 KSED: Peptide metabolism
Organism: Kytococcus sedentarius 1083 KSED
18 reactions and 5 genes.
Reactions are grouped by the subsystem they have in other AGORA2 strains.

1. Hydrolysis of L-alanyl-L-aspartate, EC 3.4.11.23
   L-alanyl-L-aspartate + Water ⇌ L-alanine + L-aspartate  (cytoplasm)
   Genes: Kytococcus_sedentarius_1083_KSED__.RAST.CDS.1477 or Kytococcus_sedentarius_1083_KSED__.RAST.CDS.1944 or Kytococcus_sedentarius_1083_KSED__.RAST.CDS.1900 or Kytococcus_sedentarius_1083_KSED__.RAST.CDS.493 or Kytococcus_sedentarius_1083_KSED__.RAST.CDS.93

2. Hydrolysis of L-alanyl-L-glutamine, EC 3.4.11.23
   L-alanyl-L-glutamine + Water ⇌ L-alanine + L-glutamine  (cytoplasm)
   Genes: Kytococcus_sedentarius_1083_KSED__.RAST.CDS.1944 or Kytococcus_sedentarius_1083_KSED__.RAST.CDS.1477 or Kytococcus_sedentarius_1083_KSED__.RAST.CDS.1900 or Kytococcus_sedentarius_1083_KSED__.RAST.CDS.93 or Kytococcus_sedentarius_1083_KSED__.RAST.CDS.493

3. Hydrolysis of L-alanyl-L-glutamate, EC 3.4.11.23
   L-alanyl-L-glutamate + Water ⇌ L-alanine + L-glutamate  (cytoplasm)
   Genes: Kytococcus_sedentarius_1083_KSED__.RAST.CDS.1477 or Kytococcus_sedentarius_1083_KSED__.RAST.CDS.1944 or Kytococcus_sedentarius_1083_KSED__.RAST.CDS.1900 or Kytococcus_sedentarius_1083_KSED__.RAST.CDS.93 or Kytococcus_sedentarius_1083_KSED__.RAST.CDS.493

4. Hydrolysis of L-alanylglycine, EC 3.4.11.23
   L-alanylglycine + Water ⇌ L-alanine + Glycine  (cytoplasm)
   Genes: Kytococcus_sedentarius_1083_KSED__.RAST.CDS.1944 or Kytococcus_sedentarius_1083_KSED__.RAST.CDS.1477 or Kytococcus_sedentarius_1083_KSED__.RAST.CDS.1900 or Kytococcus_sedentarius_1083_KSED__.RAST.CDS.93 or Kytococcus_sedentarius_1083_KSED__.RAST.CDS.493

5. Hydrolysis of L-alanyl-L-histidine, EC 3.4.11.23
   L-alanyl-L-histidine + Water ⇌ L-alanine + L-histidine  (cytoplasm)
   Genes: Kytococcus_sedentarius_1083_KSED__.RAST.CDS.1477 or Kytococcus_sedentarius_1083_KSED__.RAST.CDS.1944 or Kytococcus_sedentarius_1083_KSED__.RAST.CDS.1900 or Kytococcus_sedentarius_1083_KSED__.RAST.CDS.493 or Kytococcus_sedentarius_1083_KSED__.RAST.CDS.93

6. Hydrolysis of L-alanyl-L-leucine, EC 3.4.11.23
   L-alanyl-L-leucine + Water ⇌ L-alanine + L-leucine  (cytoplasm)
   Genes: Kytococcus_sedentarius_1083_KSED__.RAST.CDS.1477 or Kytococcus_sedentarius_1083_KSED__.RAST.CDS.1944 or Kytococcus_sedentarius_1083_KSED__.RAST.CDS.1900 or Kytococcus_sedentarius_1083_KSED__.RAST.CDS.493 or Kytococcus_sedentarius_1083_KSED__.RAST.CDS.93

7. Hydrolysis of L-alanyl-L-threonine, EC 3.4.11.23
   L-alanyl-L-threonine + Water ⇌ L-alanine + L-threonine  (cytoplasm)
   Genes: Kytococcus_sedentarius_1083_KSED__.RAST.CDS.1477 or Kytococcus_sedentarius_1083_KSED__.RAST.CDS.1944 or Kytococcus_sedentarius_1083_KSED__.RAST.CDS.1900 or Kytococcus_sedentarius_1083_KSED__.RAST.CDS.493 or Kytococcus_sedentarius_1083_KSED__.RAST.CDS.93

8. Hydrolysis of L-methionyl-L-alanine, EC 3.4.11.23
   Water + L-methionyl-L-alanine ⇌ L-alanine + L-methionine  (cytoplasm)
   Genes: Kytococcus_sedentarius_1083_KSED__.RAST.CDS.1944 or Kytococcus_sedentarius_1083_KSED__.RAST.CDS.1477 or Kytococcus_sedentarius_1083_KSED__.RAST.CDS.1900 or Kytococcus_sedentarius_1083_KSED__.RAST.CDS.493 or Kytococcus_sedentarius_1083_KSED__.RAST.CDS.93

9. Hydrolysis of Glycyl-L-methionine, EC 3.4.11.23
   Glycyl-L-methionine + Water ⇌ Glycine + L-methionine  (cytoplasm)
   Genes: Kytococcus_sedentarius_1083_KSED__.RAST.CDS.1944 or Kytococcus_sedentarius_1083_KSED__.RAST.CDS.1477 or Kytococcus_sedentarius_1083_KSED__.RAST.CDS.1900 or Kytococcus_sedentarius_1083_KSED__.RAST.CDS.493 or Kytococcus_sedentarius_1083_KSED__.RAST.CDS.93

10. Hydrolysis of Glycyl-L-asparagine, EC 3.4.11.23
   Glycyl-L-asparagine + Water ⇌ L-asparagine + Glycine  (cytoplasm)
   Genes: Kytococcus_sedentarius_1083_KSED__.RAST.CDS.1477 or Kytococcus_sedentarius_1083_KSED__.RAST.CDS.1944 or Kytococcus_sedentarius_1083_KSED__.RAST.CDS.1900 or Kytococcus_sedentarius_1083_KSED__.RAST.CDS.93 or Kytococcus_sedentarius_1083_KSED__.RAST.CDS.493

11. Hydrolysis of Glycyl-L-aspartate, EC 3.4.11.23
   Glycyl-L-aspartate + Water ⇌ L-aspartate + Glycine  (cytoplasm)
   Genes: Kytococcus_sedentarius_1083_KSED__.RAST.CDS.1944 or Kytococcus_sedentarius_1083_KSED__.RAST.CDS.1477 or Kytococcus_sedentarius_1083_KSED__.RAST.CDS.1900 or Kytococcus_sedentarius_1083_KSED__.RAST.CDS.493 or Kytococcus_sedentarius_1083_KSED__.RAST.CDS.93

12. Hydrolysis of Glycyl-L-glutamine, EC 3.4.11.23
   Glycyl-L-glutamine + Water ⇌ L-glutamine + Glycine  (cytoplasm)
   Genes: Kytococcus_sedentarius_1083_KSED__.RAST.CDS.1477 or Kytococcus_sedentarius_1083_KSED__.RAST.CDS.1944 or Kytococcus_sedentarius_1083_KSED__.RAST.CDS.1900 or Kytococcus_sedentarius_1083_KSED__.RAST.CDS.93 or Kytococcus_sedentarius_1083_KSED__.RAST.CDS.493

13. Hydrolysis of Glycyl-L-glutamate, EC 3.4.11.23
   Glycyl-L-glutamate + Water ⇌ L-glutamate + Glycine  (cytoplasm)
   Genes: Kytococcus_sedentarius_1083_KSED__.RAST.CDS.1944 or Kytococcus_sedentarius_1083_KSED__.RAST.CDS.1477 or Kytococcus_sedentarius_1083_KSED__.RAST.CDS.1900 or Kytococcus_sedentarius_1083_KSED__.RAST.CDS.493 or Kytococcus_sedentarius_1083_KSED__.RAST.CDS.93

14. Hydrolysis of Glycylleucine, EC 3.4.11.2
   Glycylleucine + Water ⇌ Glycine + L-leucine  (cytoplasm)
   Genes: Kytococcus_sedentarius_1083_KSED__.RAST.CDS.1944 or Kytococcus_sedentarius_1083_KSED__.RAST.CDS.1477 or Kytococcus_sedentarius_1083_KSED__.RAST.CDS.1900 or Kytococcus_sedentarius_1083_KSED__.RAST.CDS.493 or Kytococcus_sedentarius_1083_KSED__.RAST.CDS.93

15. Hydrolysis of Glycylphenylalanine, EC 3.4.11.2
   Glycylphenylalanine + Water ⇌ Glycine + L-phenylalanine  (cytoplasm)
   Genes: Kytococcus_sedentarius_1083_KSED__.RAST.CDS.1944 or Kytococcus_sedentarius_1083_KSED__.RAST.CDS.1477 or Kytococcus_sedentarius_1083_KSED__.RAST.CDS.1900 or Kytococcus_sedentarius_1083_KSED__.RAST.CDS.93 or Kytococcus_sedentarius_1083_KSED__.RAST.CDS.493

16. Hydrolysis of Prolylglycine, EC 3.4.13.18
   Glycylproline + Water ⇌ Glycine + L-proline  (cytoplasm)
   Genes: Kytococcus_sedentarius_1083_KSED__.RAST.CDS.1944 or Kytococcus_sedentarius_1083_KSED__.RAST.CDS.1477 or Kytococcus_sedentarius_1083_KSED__.RAST.CDS.1900 or Kytococcus_sedentarius_1083_KSED__.RAST.CDS.93 or Kytococcus_sedentarius_1083_KSED__.RAST.CDS.493

17. Hydrolysis of Glycyl-L-tyrosine, EC 3.4.11.23
   Glycyl-L-tyrosine + Water ⇌ Glycine + L-tyrosine  (cytoplasm)
   Genes: Kytococcus_sedentarius_1083_KSED__.RAST.CDS.1477 or Kytococcus_sedentarius_1083_KSED__.RAST.CDS.1944 or Kytococcus_sedentarius_1083_KSED__.RAST.CDS.1900 or Kytococcus_sedentarius_1083_KSED__.RAST.CDS.93 or Kytococcus_sedentarius_1083_KSED__.RAST.CDS.493

18. Gly-Cys aminopeptidase
   Gly-Cys + Water → L-cysteine + Glycine  (cytoplasm)
   Genes: Kytococcus_sedentarius_1083_KSED__.RAST.CDS.1944 or Kytococcus_sedentarius_1083_KSED__.RAST.CDS.1477 or Kytococcus_sedentarius_1083_KSED__.RAST.CDS.1900 or Kytococcus_sedentarius_1083_KSED__.RAST.CDS.93 or Kytococcus_sedentarius_1083_KSED__.RAST.CDS.493